One subsystem of Path2Models BMID000000140925, a genome-scale metabolic model of Desulfatibacillum alkenivorans (strain AK-01): 9 reactions and 9 genes.
The model assigns no subsystems; reactions are grouped by the KEGG pathway of their KEGG reaction, so a group may be only a fragment of its pathway. Arrows are two-way because the pipeline did not curate directions.

1. alpha-D-Glucose 1-phosphate 1,6-phosphomutase, EC 5.4.2.10, 5.4.2.2, 5.4.2.5, 5.4.2.6, 5.4.2.8
   alpha-D-glucose 6-phosphate(2-) <-> alpha-D-glucose 1-phosphate(2-)  (intracellular)
   Genes: Dalk_1968 or Dalk_2389 or MetaCyc_GHP2_1990_MONOMER

2. ATP:alpha-D-glucose 6-phosphotransferase, EC 2.7.1.1, 2.7.1.2
   H(+) + alpha-D-glucose 6-phosphate(2-) + ADP <-> ATP + alpha-D-glucose  (intracellular)
   Genes: Dalk_2708

3. alpha-D-Glucose 6-phosphate phosphohydrolase, EC 3.1.3.9
   H2O + alpha-D-glucose 6-phosphate(2-) <-> phosphate + alpha-D-glucose  (intracellular)
   Genes: Dalk_2708

4. ATP:D-tagatose-6-phosphate 1-phosphotransferase, EC 2.7.1.11, 2.7.1.144, 2.7.1.145, 2.7.1.56
   H(+) + D-tagatose 1,6-bisphosphate + ADP <-> ATP + D-tagatofuranose 6-phosphate(2-)  (intracellular)
   Genes: Dalk_1022 or Dalk_3448

5. CTP:D-Tagatose 6-phosphate 1-phosphotransferase, EC 2.7.1.11
   2 H(+) + D-tagatose 1,6-bisphosphate + CDP <-> CTP(3-) + D-tagatofuranose 6-phosphate(2-)  (intracellular)
   Genes: Dalk_1022 or Dalk_3448

6. UTP:D-Tagatose 6-phosphate 1-phosphotransferase, EC 2.7.1.11
   2 H(+) + D-tagatose 1,6-bisphosphate + UDP <-> UTP (3-) + D-tagatofuranose 6-phosphate(2-)  (intracellular)
   Genes: Dalk_1022 or Dalk_3448

7. ITP:D-Tagatose 6-phosphate 1-phosphotransferase, EC 2.7.1.11
   2 H(+) + D-tagatose 1,6-bisphosphate + IDP <-> ITP(3-) + D-tagatofuranose 6-phosphate(2-)  (intracellular)
   Genes: Dalk_1022 or Dalk_3448

8. UDP-glucose 4-epimerase, EC 5.1.3.2
   UDP-D-glucose(2-) <-> UDP-alpha-D-galactose  (intracellular)
   Genes: Dalk_1693 or Dalk_1814 or Dalk_4104

9. UDP-D-galactopyranose furanomutase, EC 5.4.99.9
   UDP-alpha-D-galactose <-> UDP-alpha-D-galactofuranose  (intracellular)

Subsystem: Galactose metabolism